# Dual specificity mitogen-activated protein kinase kinase 2 (Map2k2, UniProt A0JN15)

Organism: Rattus norvegicus
EC: 2.7.12.2

## Reactions catalysed
Mitogen-activated protein kinase 1 => Mitogen-activated protein kinase 1 + Phosphate

## Reactions it takes part in
Dual specificity mitogen-activated protein kinase kinase 2 => Dual specificity mitogen-activated protein kinase kinase 2 + Phosphate; catalysed by Ras-related protein Rap-1A, Serine/threonine-protein kinase B-raf

## Function
Catalyzes the concomitant phosphorylation of a threonine and a tyrosine residue in a Thr-Glu-Tyr sequence located in MAP kinases. Activates the ERK1 and ERK2 MAP kinases (By similarity).